Organism: Cucumis melo

Inferred computationally, by protein orthology, from the curated rice pathway; names of forms and residue numbers follow that pathway's proteins.

Steps in order:

Reaction 1: Binding of RFC
Reaction: RNA primer:origin duplex:DNA primer + RFC heteropentamer → RFC heteropentamer:RNA primer:DNA primer:origin duplex
Takes place in: nucleoplasm
Where:
  RNA primer:origin duplex:DNA primer = complex of DNA primer, RNA primer:origin duplex:DNA polymerase alpha:primase complex
  RNA primer:origin duplex:DNA polymerase alpha:primase complex = complex of RNA primer, origin of replication, DNA polymerase alpha:primase
  DNA polymerase alpha:primase = complex of LOC103497378, LOC103493371, MELO3C022319.2, Ghost homologue of POLA4
  RFC heteropentamer = complex of LOC103491443, MELO3C010507.2, MELO3C010631.2, LOC103490969, LOC103486020
  RFC heteropentamer:RNA primer:DNA primer:origin duplex = complex of RFC heteropentamer, RNA primer:origin duplex:DNA primer
Follows, from another pathway: Synthesis of 20 nucelotide primer at origin
Followed by: step 2

Reaction 2: Formation of sliding clamp
Reaction: RFC heteropentamer:RNA primer:DNA primer:origin duplex + PCNA homotrimer + ATP → ADP + RFC heteropentamer:RNA primer:DNA primer:origin duplex:PCNA homotrimer
Takes place in: nucleoplasm
Where:
  PCNA homotrimer = complex of 3 MELO3C025142.2
  RFC heteropentamer:RNA primer:DNA primer:origin duplex:PCNA homotrimer = complex of RFC heteropentamer, RNA primer:origin duplex:DNA primer, PCNA homotrimer
Followed by: step 3

Reaction 3: Dissociation of RFC after sliding clamp formation
Reaction: RFC heteropentamer:RNA primer:DNA primer:origin duplex:PCNA homotrimer → RFC heteropentamer + RNA primer:DNA primer:origin duplex:PCNA homotrimer
Takes place in: nucleoplasm
Where:
  RNA primer:DNA primer:origin duplex:PCNA homotrimer = complex of RNA primer:origin duplex:DNA primer, PCNA homotrimer
Followed by: step 4

Reaction 4: Formation of Processive complex
Reaction: RNA primer:DNA primer:origin duplex:PCNA homotrimer + DNA polymerase delta tetramer → Processive complex
Takes place in: nucleoplasm
Where:
  DNA polymerase delta tetramer = complex of LOC103500947, MELO3C030998.2, LOC103501820, Ghost homologue of POLD4
  Processive complex = complex of DNA polymerase delta tetramer, RNA primer:DNA primer:origin duplex:PCNA homotrimer
Leads on, in another pathway, to: Formation of Okazaki fragments

Members (12): LOC103486020, LOC103490969, LOC103491443, LOC103493371, LOC103497378, LOC103500947, LOC103501820, MELO3C010507.2, MELO3C010631.2, MELO3C022319.2, MELO3C025142.2, MELO3C030998.2

These steps make up the pathway: Leading strand synthesis
Plant Reactome R-CML-9675815

Parent pathway: DNA strand Elongation